Organism: Magnolia biondii
Source: MapMan bin assignment (PLAZA 5.0)

Genes assigned to this bin (2):
- MBI02_g30891_MAGBIO
- MBI05_g34461_MAGBIO

MapMan bin: Carbohydrate metabolism > plastidial glycolysis > phosphoglycerate mutase
Identifier: 3.12.6
Parent bin: Carbohydrate metabolism > plastidial glycolysis
